Carbon fixation in photosynthetic organisms in Shewanella sp. (strain ANA-3)
Subsystem of Path2Models BMID000000141152, a genome-scale metabolic model of Shewanella sp. (strain ANA-3). It holds 21 reactions and 41 genes.
The model assigns no subsystems; reactions are grouped by the KEGG pathway of their KEGG reaction, so a group may be only a fragment of its pathway. Arrows are two-way because the pipeline did not curate directions.

reaction | equation | compartment | EC | gene rule | PMID
D-fructose-1,6-bisphosphate D-glyceraldehyde-3-phosphate-lyase (glycerone-phosphate-forming) | D-fructofuranose 1,6-bisphosphate(4-) <=> D-glyceraldehyde 3-phosphate + glycerone phosphate | intracellular | 4.1.2.13 | Shewana3_3350 or MetaCyc_GJ9K_3464_MONOMER | -
D-glyceraldehyde-3-phosphate:NAD+ oxidoreductase (phosphorylating) | H(+) + NADH(2-) + 3-phosphonato-D-glyceroyl phosphate(4-) <=> D-glyceraldehyde 3-phosphate + NAD(+) + phosphate | intracellular | 1.2.1.12, 1.2.1.13, 1.2.1.59 | Shewana3_0534 or Shewana3_2122 or Shewana3_2124 or Shewana3_2330 or Shewana3_3352 or MetaCyc_GJ9K_555_MONOMER or MetaCyc_GJ9K_2207_MONOMER or MetaCyc_GJ9K_2209_MONOMER or MetaCyc_GJ9K_2423_MONOMER | -
D-glyceraldehyde-3-phosphate aldose-ketose-isomerase | glycerone phosphate <=> D-glyceraldehyde 3-phosphate | intracellular | 5.3.1.1 | Shewana3_1026 or MetaCyc_GJ9K_1059_MONOMER | -
Sedoheptulose-7-phosphate:D-glyceraldehyde-3-phosphate glycolaldehyde transferase | sedoheptulose 7-phosphate(2-) + D-glyceraldehyde 3-phosphate <=> D-xylulose 5-phosphate(2-) + D-ribose 5-phosphate | intracellular | 2.2.1.1 | Shewana3_3353 or MetaCyc_GJ9K_3467_MONOMER | -
D-ribose-5-phosphate aldose-ketose-isomerase | D-ribulose 5-phosphate(2-) <=> D-ribose 5-phosphate | intracellular | 5.3.1.20, 5.3.1.6 | Shewana3_0978 or MetaCyc_GJ9K_1003_MONOMER | -
D-Ribulose-5-phosphate 3-epimerase | D-xylulose 5-phosphate(2-) <=> D-ribulose 5-phosphate(2-) | intracellular | 5.1.3.1 | Shewana3_3888 or MetaCyc_GJ9K_4012_MONOMER | -
ATP:D-ribulose-5-phosphate 1-phosphotransferase | H(+) + D-ribulose 1,5-bisphosphate(4-) + ADP <=> D-ribulose 5-phosphate(2-) + ATP | intracellular | 2.7.1.19 | Shewana3_3400 or MetaCyc_GJ9K_3514_MONOMER | -
D-Fructose 6-phosphate:D-glyceraldehyde-3-phosphate glycolaldehyde transferase | D-xylulose 5-phosphate(2-) + D-erythrose 4-phosphate(2-) <=> D-glyceraldehyde 3-phosphate + beta-D-fructofuranose 6-phosphate(2-) | intracellular | 2.2.1.1 | Shewana3_3353 or MetaCyc_GJ9K_3467_MONOMER | -
D-Xylulose 5-phosphate D-glyceraldehyde-3-phosphate-lyase (adding phosphate; acetyl-phosphate-forming) | H2O + acetyl phosphate(2-) + D-glyceraldehyde 3-phosphate <=> D-xylulose 5-phosphate(2-) + phosphate | intracellular | 4.1.2.22, 4.1.2.9 | Shewana3_3145 or MetaCyc_GJ9K_3253_MONOMER | -
D-glyceraldehyde-3-phosphate:NADP+ oxidoreductase (phosphorylating) | H(+) + 3-phosphonato-D-glyceroyl phosphate(4-) + NADPH <=> NADP(+) + D-glyceraldehyde 3-phosphate + phosphate | intracellular | 1.2.1.13, 1.2.1.59 | Shewana3_0534 or Shewana3_2122 or Shewana3_2124 or Shewana3_2330 or Shewana3_3352 | -
(S)-malate:NADP+ oxidoreductase | H(+) + oxaloacetate + NADPH <=> NADP(+) + (S)-malate | intracellular | 1.1.1.299, 1.1.1.82 | Shewana3_3509 or MetaCyc_GJ9K_776_MONOMER | -
(S)-malate:NAD+ oxidoreductase | H(+) + NADH(2-) + oxaloacetate <=> NAD(+) + (S)-malate | intracellular | 1.1.1.299, 1.1.1.37, 1.1.1.38 | Shewana3_3509 or MetaCyc_GJ9K_3623_MONOMER | -
(S)-malate:NAD+ oxidoreductase (decarboxylating) | NAD(+) + (S)-malate <=> NADH(2-) + CO(2) + pyruvate | intracellular | 1.1.1.38, 1.1.1.39, 1.1.1.40, 4.1.1.3 | Shewana3_0750 or MetaCyc_GJ9K_776_MONOMER | -
ATP:oxaloacetate carboxy-lyase (transphosphorylating;phosphoenolpyruvate-forming) | CO(2) + ADP + phosphoenolpyruvate <=> ATP + oxaloacetate | intracellular | 4.1.1.49 | Shewana3_0147 or Shewana3_3906 or MetaCyc_GJ9K_152_MONOMER or MetaCyc_GJ9K_4125_MONOMER | -
L-Aspartate:2-oxoglutarate aminotransferase | oxaloacetate + L-glutamate <=> 2-oxoglutarate + L-aspartate(1-) | intracellular | 2.6.1.1 | Shewana3_1974 or Shewana3_2145 or MetaCyc_GJ9K_2203_MONOMER | -
L-Alanine:2-oxoglutarate aminotransferase | pyruvate + L-glutamate <=> 2-oxoglutarate + L-alanine zwitterion | intracellular | 2.6.1.2 | Shewana3_2145 or Shewana3_0360 or Shewana3_2048 or Shewana3_1974 | -
phosphate:oxaloacetate carboxy-lyase (adding phosphate;phosphoenolpyruvate-forming) | H(+) + oxaloacetate + phosphate <=> CO(2) + H2O + phosphoenolpyruvate | intracellular | 4.1.1.31 | Shewana3_3906 or Shewana3_0147 | -
(S)-Malate:NADP+ oxidoreductase(oxaloacetate-decarboxylating) | CO(2) + pyruvate + NADPH <=> NADP(+) + (S)-malate | intracellular | 1.1.1.38, 1.1.1.39, 1.1.1.40, 4.1.1.3 | MetaCyc_GJ9K_776_MONOMER | -
D-Fructose-1,6-bisphosphate 1-phosphohydrolase | H2O + D-fructofuranose 1,6-bisphosphate(4-) <=> beta-D-fructofuranose 6-phosphate(2-) + phosphate | intracellular | 3.1.3.11 | Shewana3_0648 or MetaCyc_GJ9K_673_MONOMER or MetaCyc_GJ9K_3619_MONOMER | -
Sedoheptulose 1,7-bisphosphate D-glyceraldehyde-3-phosphate-lyase | D-erythrose 4-phosphate(2-) + glycerone phosphate <=> sedoheptulose 1,7-bisphosphate(4-) | intracellular | 4.1.2.-, 4.1.2.13 | Shewana3_3350 | -
ATP:3-phospho-D-glycerate 1-phosphotransferase | 3-phosphonato-D-glyceroyl phosphate(4-) + ADP <=> 3-phospho-D-glycerate + ATP | intracellular | 2.7.2.3 | Shewana3_3351 or MetaCyc_GJ9K_3465_MONOMER | -